Citric Acid Cycle in Prevotella scopos JCM 17725 W2052
Subsystem of EMBL GEMs Prevotella scopos JCM 17725 W2052, a genome-scale metabolic model of Prevotella scopos JCM 17725 W2052. It holds 5 reactions and 5 genes.
The model file names no subsystems; reactions are grouped by the subsystem or pathway that their identifiers have in BiGG, VMH, KEGG or MetaCyc, so a group may be only a fragment of its pathway.

1. Fumarate reductase (FRD3), EC 1.3.99.1
   2-Demethylmenaquinol 8 + Fumarate => 2-Demethylmenaquinone 8 + Succinate  (cytosol)

2. Succinyl-CoA synthetase (ADP-forming) (SUCOAS), EC 6.2.1.5
   ATP + CoA + Succinate <=> ADP + Phosphate + Succinyl-CoA  (cytosol)
   Genes: WP_025838622.1 and WP_025838624.1

3. Fumarase (FUM), EC 4.2.1.2
   Fumarate + H2O <=> L-Malate  (cytosol)
   Genes: WP_065367913.1

4. Malate dehydrogenase (MDH), EC 1.1.1.37
   L-Malate + NAD+ <=> H+ + NADH + Oxaloacetate  (cytosol)
   Genes: WP_065367611.1

5. 2 oxoglutarate decarboxylase (OXGDC), EC 4.1.1.71
   2-Oxoglutarate + H+ => CO2 + Succinic semialdehyde  (cytosol)
   Genes: WP_025839167.1